UDP-alpha-D-glucuronate biosynthesis in Candidatus Planktophila sulfonica

Class: Nucleotide-sugar biosynthesis. Proteins placed by automatic annotation (unreviewed entries).

Sub-pathway: UDP-alpha-D-glucuronate from UDP-alpha-D-glucose
Step 1 of 1: UDP-glucose 6-dehydrogenase (EC 1.1.1.22). Genes: A1sIA56_05145 (A0A249KHQ9)
  UDP-alpha-D-glucose + 2 NAD(+) + H2O = UDP-alpha-D-glucuronate + 2 NADH + 3 H(+) [RHEA:23596]
